L-histidine degradation I

Organism: Dokdonia sp. MED134
Source: GCF_000152925Cyc (gene list; steps from MetaCyc) (computationally predicted pathway/genome database)

Identifier: HISDEG-PWY
Pathway class: L-histidine Degradation
Expected taxonomic range: Bacteria

Reactions in order:
1. L-histidine => ammonium + urocanate (EC 4.3.1.3; HISTIDINE-AMMONIA-LYASE-RXN)
2. urocanate + H2O => 4-imidazolone-5-propanoate (EC 4.2.1.49; UROCANATE-HYDRATASE-RXN)
3. 4-imidazolone-5-propanoate + H2O => N-formimino-L-glutamate (EC 3.5.2.7; IMIDAZOLONEPROPIONASE-RXN)
4. H2O + N-formimino-L-glutamate => L-glutamate + formamide (EC 3.5.3.8; FORMIMINOGLUTAMASE-RXN)

Genes (4): MED134_RS01990, MED134_RS11580, MED134_RS03160, MED134_RS03170
